MapMan bin: major CHO metabolism > degradation > starch > limit dextrinase/ pullulanase
Species: Eucalyptus grandis
Database: MapMan bin assignment (MapMan 3, Phytozome 201)
Identifier: 2.2.2.9
Parent bin: major CHO metabolism > degradation > starch

Genes assigned to this bin (1):
- LOC104454143 (pullulanase 1, chloroplastic)
